One subsystem of Gut microbiome atlas model msp_0549, a genome-scale metabolic model of unclassified Prevotella (metagenomic species pangenome msp_0549): 21 reactions.
The model file names no subsystems; reactions are grouped by the subsystem or pathway that their identifiers have in BiGG, VMH, KEGG or MetaCyc, so a group may be only a fragment of its pathway.

- H2O + TRHL -> 2 D-Glucose in the cytosol. alpha,alpha-Trehalose glucohydrolase (EC 3.2.1.28), no gene assigned.
- Phosphate + H+ + Maltose <-> D-Glucose + beta-D-Glucose 1-phosphate in the cytosol. Maltose:orthophosphate 1-beta-D-glucosyltransferase (EC 2.4.1.8), no gene assigned.
- Phosphate + H+ + TRHL <-> D-Glucose + beta-D-Glucose 1-phosphate in the cytosol. alpha,alpha-Trehalose:orthophosphate beta-D-glucosyltransferase (EC 2.4.1.64), no gene assigned.
- Maltose + Amylotriose <-> D-Glucose + Maltotetraose in the cytosol. Amylomaltase (maltotriose) (EC 2.4.1.25), no gene assigned.
- Maltose + Maltotetraose <-> D-Glucose + Maltopentaose in the cytosol. Amylomaltase (maltotetraose) (EC 2.4.1.25), no gene assigned.
- Maltose + Maltopentaose <-> D-Glucose + Maltohexaose in the cytosol. Amylomaltase (maltopentaose) (EC 2.4.1.25), no gene assigned.
- beta-D-Glucose 1-phosphate <-> beta-D-Glucose 6-phosphate in the cytosol. beta-D-Glucose 1-phosphate 1,6-phosphomutase (EC 5.4.2.6), no gene assigned.
- H2O + CELB -> 2 beta-D-Glucose in the cytosol. beta-D-Glucoside glucohydrolase (EC 3.2.1.21), no gene assigned.
- H2O + CELB -> 2 D-Glucose in the cytosol. 1,4-beta-D-Glucan glucohydrolase (EC 3.2.1.74, 3.2.1.21), no gene assigned.
- H+ + UDPglucuronate <-> CO2 + UDP-xylose in the cytosol. UDP-D-glucuronate carboxy-lyase (EC 4.1.1.35), no gene assigned.
- H+ + Sucrose + Protein N-pros-phosphohistidine -> 6-Phosphosucrose + Protein histidine in the cytosol. Protein-N(pai)-phosphohistidine:sugar N(pai)-phosphotransferase (EC 2.7.1.69), no gene assigned.
- H2O + Starch -> D-Glucose + Amylose in the cytosol. Dextrin 6-alpha-D-glucanohydrolase (EC 3.2.1.33), no gene assigned.
- Phosphate + H+ + Starch <-> Glucose-1-phosphate + Amylose in the cytosol. 1,4-alpha-D-Glucan:orthophosphate alpha-D-glucosyltransferase (EC 2.4.1.1), no gene assigned.
- ATP + Glucose-1-phosphate <-> PPi + ADPglucose in the cytosol. ATP:alpha-D-glucose-1-phosphate adenyltransferase (EC 2.7.7.27), no gene assigned.
- CTP + Glucose-1-phosphate <-> PPi + CDP-glucose in the cytosol. CTP:D-glucose-1-phosphate cytidylyltransferase (EC 2.7.7.33), no gene assigned.
- H2O + Cyclomaltodextrin -> Maltodextrin in the cytosol. Cyclomaltodextrin dextrin-hydrolase (decyclizing) (EC 3.2.1.54), no gene assigned.
- H2O + D-Glucoside -> D-Glucose + ROH in the cytosol. D-Glucoside glucohydrolase (EC 3.2.1.21), no gene assigned.
- H+ + TRHL + Protein N-pros-phosphohistidine -> Trehalose 6-phosphate + Protein histidine in the cytosol. rxn11965 (EC 2.7.1.69), no gene assigned.
- Starch -> 4 D-Glucose + Maltose in the cytosol. 1,4-alpha-D-Glucan maltohydrolase (EC 3.2.1.2), no gene assigned.
- H2O + Maltose -> 2 D-Glucose in the cytosol. alpha-D-Glucoside glucohydrolase (EC 3.2.1.20), no gene assigned.
- H+ + Maltose + Protein N-pros-phosphohistidine -> maltose-6-phosphate + Protein histidine in the cytosol. Protein-N(pai)-phosphohistidine:sugar N(pai)-phosphotransferase (EC 2.7.1.69), no gene assigned.

Subsystem: Starch and sucrose metabolism